MapMan bin: Photosynthesis > photophosphorylation > photosystem II > photosynthetic acclimation > regulatory phosphorylation
Species: Miscanthus sinensis
Database: MapMan bin assignment (PLAZA 5.0)
Identifier: 1.1.1.5.1
Parent bin: Photosynthesis > photophosphorylation > photosystem II > photosynthetic acclimation
Child terms with annotated genes: Photosynthesis > photophosphorylation > photosystem II > photosynthetic acclimation > regulatory phosphorylation > protein kinase (STN7) (2); Photosynthesis > photophosphorylation > photosystem II > photosynthetic acclimation > regulatory phosphorylation > protein kinase (STN8) (1); Photosynthesis > photophosphorylation > photosystem II > photosynthetic acclimation > regulatory phosphorylation > phosphatase (PPH1/TAP38) (2); Photosynthesis > photophosphorylation > photosystem II > photosynthetic acclimation > regulatory phosphorylation > phosphatase (PBCP) (2)

Photosynthesis > photophosphorylation > photosystem II > photosynthetic acclimation > regulatory phosphorylation > protein kinase (STN7) (2):
Misin16G221200, Misin17G224300

Photosynthesis > photophosphorylation > photosystem II > photosynthetic acclimation > regulatory phosphorylation > protein kinase (STN8) (1):
- Misin16G175500

Photosynthesis > photophosphorylation > photosystem II > photosynthetic acclimation > regulatory phosphorylation > phosphatase (PPH1/TAP38) (2):
- Misin05G168200
- Misin06G160200

Photosynthesis > photophosphorylation > photosystem II > photosynthetic acclimation > regulatory phosphorylation > phosphatase (PBCP) (2):
Misin05G048900, Misin05G049800
